Hdhd3
Organism: Mus musculus (translated from human by orthology)
Identifier: Q9CYW4
Protein name: Haloacid dehalogenase-like hydrolase domain-containing protein 3

Regulation collected from pathway and interaction resources:
Binding partners, no direction known: Trip13 [HPRD, HuRI, IntAct, SPIKE; PMID 16189514, 19060904, 32296183]